One subsystem of AGORA2 Streptococcus agalactiae ERR2221173, a genome-scale metabolic model of Streptococcus agalactiae ERR2221173, version 2.01: 10 reactions.

reaction | equation | compartment | EC | gene rule | PMID
Cobinamide adenyltransferase | ATP + Cobinamide + H+ ⇌ Adenosyl cobinamide + triphosphate(5-) | cytosol | 2.5.1.17 | - | -
Adenosyl cobinamide kinase | Adenosyl cobinamide + ATP → Adenosyl cobinamide phosphate + ADP + H+ | cytosol | 2.7.1.156 | - | -
Adenosyl cobinamide phosphate guanyltransferase | Adenosyl cobinamide phosphate + GTP + H+ → Adenosine-GDP-cobinamide + Diphosphate | cytosol | 2.7.1.156 | - | -
Adenosylcobalamin 5-phosphate synthase | Adenosine-GDP-cobinamide + N1-(alpha-D-ribosyl)-5,6-dimethylbenzimidazole → Adenosylcobalamin + GMP + H+ | cytosol | 3.1.3.73 | - | -
Oxygen Independent coproporphyrinogen-III oxidase | 2 S-Adenosyl-L-methionine + Coproporphyrinogen III → 2 CO2 + 2 5-Deoxyadenosine + 2 L-methionine + Protoporphyrinogen IX | cytosol | 1.3.99.22 | - | -
protoporphyrinogen oxidase (anaerobic) | 3 Fumarate + Protoporphyrinogen IX → Protoporphyrin + 3 Succinate | cytosol | 1.3.3.4 | - | -
alpha-ribazole 5-phosphate phosphatase | N1-(5-Phospho-alpha-D-ribosyl)-5,6-dimethylbenzimidazole + H2O → phosphate + N1-(alpha-D-ribosyl)-5,6-dimethylbenzimidazole | cytosol | 3.1.3.- | - | -
uroporphyrinogen methyltransferase | 2 S-Adenosyl-L-methionine + Uroporphyrinogen III → 2 S-Adenosyl-L-homocysteine + dihydrosirohydrochlorin + H+ | cytosol | 2.1.1.107 | - | -
sirohydrochlorin dehydrogenase (NAD) | dihydrosirohydrochlorin + NAD+ → H+ + NADH + sirohydrochlorin | cytosol | 1.3.1.76, 2.1.1.107 | - | -
sirohydrochlorin ferrochelatase | Fe2+ + sirohydrochlorin → 3 H+ + Siroheme | cytosol | 2.1.1.107, 1.3.1.76, 4.99.1.4 | - | -

Subsystem: Vitamin B12 metabolism